# A6KJL2
Organism: Rattus norvegicus (translated from human by orthology)
Identifier: A6KJL2

Regulation collected from pathway and interaction resources:
- Prkaca acts on A6KJL2 [phosphoELM; PMID 15196920]
- A6JHG7 induces transcription of A6KJL2 [ExTRI, NTNU.Curated; PMID 10640701]
- Ctnnb1 induces transcription of A6KJL2 [TFactS; PMID 10495268]
- Binding partners, no direction known: A6K7B1 [HPRD, SPIKE; PMID 12642491]